A KEGG organism pathway
Organism: Massilia litorea (Prokaryotes > Bacteria > Betaproteobacteria > Massilia)
The steps and any description are KEGG's general ones. This genome's genes are matched to them by orthology.

Reactions:
- L-Methionine => S-Adenosyl-L-methionine. Orthophosphate + Diphosphate + S-Adenosyl-L-methionine <=> ATP + L-Methionine + H2O (R00177, EC 2.5.1.6). Catalysed by S-adenosylmethionine synthetase: LPB04_07140.
- 3-Dehydroshikimate => 3,5-Dehydroshikimate. 3-Dehydroshikimate + NADP+ <=> 3,5-Dehydroshikimate + NADPH + H+ (R12885, EC 1.1.1.25). Catalysed by shikimate dehydrogenase: aroE (LPB04_09030).

This pathway is Biosynthesis of various plant secondary metabolites - Massilia litorea.
KEGG pathway mlir00999
Class: Metabolism > Biosynthesis of other secondary metabolites
